AGORA2 Murdochiella massiliensis CSUR P1987: Fatty acid synthesis
Organism: Murdochiella massiliensis CSUR P1987
15 reactions and 4 genes.
Reactions are grouped by the subsystem they have in other AGORA2 strains.

1. acyl-[acyl-carrier-protein] synthetase  (n-C14:1) (AACPS2), EC 6.2.1.20
   acyl carrier protein + ATP + tetradecenoate (n-C14:1) → AMP + Diphosphate + cis-tetradec-7-enoyl-[acyl-carrier protein] (n-C14:1)  (cytoplasm)
   Genes: BN3910_RS00530

2. acyl-[acyl-carrier-protein] synthetase  (n-C16:1) (AACPS4)
   acyl carrier protein + ATP + Hexadecenoate (n-C16:1) → AMP + cis-hexadec-9-enoyl-[acyl-carrier protein] (n-C16:1) + Diphosphate  (cytoplasm)
   Genes: BN3910_RS00530

3. acyl-[acyl-carrier-protein] synthetase  (n-C12:0) (AACPS7), EC 6.2.1.20
   acyl carrier protein + ATP + laurate → AMP + Dodecanoyl-ACP (n-C12:0ACP) + Diphosphate  (cytoplasm)
   Genes: BN3910_RS00530
   MetaNetX MNXR54932

4. acyl-[acyl-carrier-protein] synthetase  (n-C10:0) (AACPS8), EC 6.2.1.20
   acyl carrier protein + ATP + Decanoate (n-C10:0) → AMP + Decanoyl-ACP (n-C10:0ACP) + Diphosphate  (cytoplasm)
   Genes: BN3910_RS00530

5. 3-hydroxyacyl-CoA dehydratase (3-hydroxyisobutyryl-CoA) (ECOAH12), EC 4.2.1.17
   2-Methylprop-2-enoyl-CoA + H2O → (S)-3-Hydroxyisobutyryl-CoA  (cytoplasm)
   Genes: BN3910_RS00250 or BN3910_RS07370
   MetaNetX MNXR32870

6. 3-hydroxyacyl-CoA ((R)-3-hydroxybutanoyl-CoA) (ECOAH1R), EC 4.2.1.55
   (R)-3-hydroxybutanoyl-CoA(4-) ⇌ crotonoyl-CoA(4-) + H2O  (cytoplasm)
   Genes: BN3910_RS00150
   MetaNetX MNXR154

7. 3-hydroxyacyl-CoA dehydratase (3-hydroxybutanoyl-CoA) (ECOAH1), EC 4.2.1.17
   (S)-3-hydroxybutanoyl-CoA(4-) ⇌ crotonoyl-CoA(4-) + H2O  (cytoplasm)
   Genes: BN3910_RS07370 or BN3910_RS00250
   MetaNetX MNXR1863

8. 3-hydroxyacyl-CoA dehydratase (3-hydroxyhexanoyl-CoA) (ECOAH2), EC 4.2.1.17
   (S)-3-Hydroxyhexanoyl-CoA ⇌ H2O + trans-Hex-2-enoyl-CoA  (cytoplasm)
   Genes: BN3910_RS00250 or BN3910_RS07370
   MetaNetX MNXR1866

9. 3-hydroxyacyl-CoA dehydratase (3-hydroxyoctanoyl-CoA) (ECOAH3), EC 4.2.1.17
   (S)-3-Hydroxyoctanoyl-CoA ⇌ H2O + trans-Oct-2-enoyl-CoA  (cytoplasm)
   Genes: BN3910_RS00250 or BN3910_RS07370
   MetaNetX MNXR1867

10. 3-hydroxyacyl-CoA dehydratase (3-hydroxydecanoyl-CoA) (ECOAH4), EC 4.2.1.17
   (S)-3-Hydroxydecanoyl-CoA ⇌ trans-Dec-2-enoyl-CoA + H2O  (cytoplasm)
   Genes: BN3910_RS00250 or BN3910_RS07370
   MetaNetX MNXR1868

11. 3-hydroxyacyl-CoA dehydratase (3-hydroxydodecanoyl-CoA) (ECOAH5), EC 4.2.1.17
   (S)-3-Hydroxydodecanoyl-CoA ⇌ trans-Dodec-2-enoyl-CoA + H2O  (cytoplasm)
   Genes: BN3910_RS07370 or BN3910_RS00250
   MetaNetX MNXR1869

12. 3-hydroxyacyl-CoA dehydratase (3-hydroxytetradecanoyl-CoA) (ECOAH6), EC 4.2.1.17
   (S)-3-Hydroxytetradecanoyl-CoA ⇌ H2O + trans-Tetradec-2-enoyl-CoA  (cytoplasm)
   Genes: BN3910_RS00250 or BN3910_RS07370
   MetaNetX MNXR1870

13. 3-hydroxyacyl-CoA dehydratase (3-hydroxyhexadecanoyl-CoA) (ECOAH7), EC 4.2.1.17
   (S)-3-Hydroxyhexadecanoyl-CoA ⇌ H2O + trans-Hexadec-2-enoyl-CoA  (cytoplasm)
   Genes: BN3910_RS00250 or BN3910_RS07370
   MetaNetX MNXR1871

14. 2-Methylprop-2-enoyl-CoA (2-Methylbut-2-enoyl-CoA) (ECOAH9), EC 4.2.1.17
   2-methylcrotonoyl-CoA(4-) + H2O ⇌ (2S,3S)-3-hydroxy-2-methylbutanoyl-CoA(4-)  (cytoplasm)
   Genes: BN3910_RS07370 or BN3910_RS00250
   MetaNetX MNXR1873

15. 3-hydroxyacyl-CoA dehydrogenase (acetoacetyl-CoA) (HACD1), EC 1.1.1.35
   Acetoacetyl-CoA + H+ + NADH ⇌ (S)-3-hydroxybutanoyl-CoA(4-) + NAD+  (cytoplasm)
   Genes: BN3910_RS07370 or BN3910_RS00250
   MetaNetX MNXR2899